A KEGG organism pathway
Organism: Mucilaginibacter geliditolerans (Prokaryotes > Bacteria > Bacteroidota > Mucilaginibacter)
The steps and any description are KEGG's general ones. This genome's genes are matched to them by orthology.
Only part of this genome's gene assignments is listed here.

## Reactions
* Enzyme N6-(dihydrolipoyl)lysine => Enzyme N6-(lipoyl)lysine. Enzyme N6-(dihydrolipoyl)lysine + NAD+ <=> Enzyme N6-(lipoyl)lysine + NADH + H+ (R07618, EC 1.8.1.4). Catalysed by dihydrolipoyl dehydrogenase: lpdA (HDF18_08640), lpdA (HDF18_23415).

This pathway is Lysine degradation - Mucilaginibacter geliditolerans.
KEGG pathway mgei00310
Class: Metabolism > Amino acid metabolism
